Citrate cycle (TCA cycle) - Campylobacter sp. RM16704
KEGG pathway camr00020
Organism: Campylobacter sp. RM16704 (Prokaryotes > Bacteria > Campylobacterota > Campylobacter)
The steps and any description are KEGG's general ones. This genome's genes are matched to them by orthology.
Class: Metabolism > Carbohydrate metabolism

The citrate cycle (TCA cycle, Krebs cycle) is an important aerobic pathway for the final steps of the oxidation of carbohydrates and fatty acids. The cycle starts with acetyl-CoA, the activated form of acetate, derived from glycolysis and pyruvate oxidation for carbohydrates and from beta oxidation of fatty acids. The two-carbon acetyl group in acetyl-CoA is transferred to the four-carbon compound of oxaloacetate to form the six-carbon compound of citrate. In a series of reactions two carbons in citrate are oxidized to CO2 and the reaction pathway supplies NADH for use in the oxidative phosphorylation and other metabolic processes. The pathway also supplies important precursor metabolites including 2-oxoglutarate. At the end of the cycle the remaining four-carbon part is transformed back to oxaloacetate. According to the genome sequence data, many organisms seem to lack genes for the full cycle, but contain genes for specific segments.

## Citrate cycle, second carbon oxidation, 2-oxoglutarate => oxaloacetate (module M00011, partly present)
Step 1: 2-Oxoglutarate + Enzyme N6-(lipoyl)lysine => [Dihydrolipoyllysine-residue succinyltransferase] S-succinyldihydrolipoyllysine. Reaction R00621 then R03316 or R01700. No gene is listed for this step.
Step 2: [Dihydrolipoyllysine-residue succinyltransferase] S-succinyldihydrolipoyllysine <=> Succinyl-CoA + Enzyme N6-(dihydrolipoyl)lysine. Reaction R02570. No gene is listed for this step.
Step 3: Enzyme N6-(dihydrolipoyl)lysine <=> Enzyme N6-(lipoyl)lysine. Reaction R07618. No gene is listed for this step.
Alternative to steps 1-2: 2-Oxoglutarate <=> Succinyl-CoA. 2 Reduced ferredoxin + Succinyl-CoA + CO2 + 2 H+ <=> 2 Oxidized ferredoxin + 2-Oxoglutarate + CoA (R01197, EC 1.2.7.11, 1.2.7.3). Catalysed by 2-oxoglutarate/2-oxoacid ferredoxin oxidoreductase subunit alpha: oorA (CAQ16704_0724); 2-oxoglutarate/2-oxoacid ferredoxin oxidoreductase subunit beta: oorB (CAQ16704_0725); 2-oxoglutarate ferredoxin oxidoreductase subunit delta: oorD (CAQ16704_0723); 2-oxoglutarate ferredoxin oxidoreductase subunit gamma: oorC (CAQ16704_0726).
Step 4: Succinyl-CoA <=> Succinate. Reaction R00405 or R00432 or R00727 or R10343. No gene is listed for this step.
Step 5: Succinate <=> Fumarate. Quinone + Succinate <=> Hydroquinone + Fumarate (R02164, EC 1.3.5.1). Catalysed by succinate dehydrogenase flavoprotein subunit: frdA (CAQ16704_0340); succinate dehydrogenase iron-sulfur subunit: frdB (CAQ16704_0341); succinate dehydrogenase subunit C: frdC (CAQ16704_0339).
Step 6: Fumarate <=> (S)-Malate. (S)-Malate <=> Fumarate + H2O (R01082, EC 4.2.1.2). Catalysed by fumarate hydratase, class II: fumC (CAQ16704_0440).
Step 7: (S)-Malate => Oxaloacetate. (S)-Malate + NAD+ <=> Oxaloacetate + NADH + H+ (R00342, EC 1.1.1.37). Catalysed by malate dehydrogenase: mdh (CAQ16704_0722). Alternatively: (S)-Malate + Quinone <=> Oxaloacetate + Hydroquinone (R00361, EC 1.1.5.4). Catalysed by malate dehydrogenase (quinone): mqo (CAQ16704_0501).

## Further reactions
Pyruvate <=> Acetyl-CoA. 2 Reduced ferredoxin + Acetyl-CoA + CO2 + 2 H+ <=> 2 Oxidized ferredoxin + Pyruvate + CoA (R01196, EC 1.2.7.1, 1.2.7.11). Catalysed by 2-oxoglutarate/2-oxoacid ferredoxin oxidoreductase subunit alpha: oorA; 2-oxoglutarate/2-oxoacid ferredoxin oxidoreductase subunit beta: oorB; pyruvate-ferredoxin/flavodoxin oxidoreductase: por (CAQ16704_0401).
Oxaloacetate => Phosphoenolpyruvate. ATP + Oxaloacetate <=> ADP + Phosphoenolpyruvate + CO2 (R00341, EC 4.1.1.49). Catalysed by phosphoenolpyruvate carboxykinase (ATP): pckA (CAQ16704_1218).
Pyruvate => Oxaloacetate. ATP + Pyruvate + HCO3- <=> ADP + Orthophosphate + Oxaloacetate (R00344, EC 6.4.1.1). Catalysed by pyruvate carboxylase subunit A: pycA (CAQ16704_0621); pyruvate carboxylase subunit B: pycB (CAQ16704_1219).

## Compounds on the reference map, across all species
Pyruvate; Acetyl-CoA; 2-Oxoglutarate; Oxaloacetate; Succinate; Thiamin diphosphate; Phosphoenolpyruvate; Succinyl-CoA; Fumarate; (S)-Malate; Citrate; Isocitrate; cis-Aconitate; 2-(alpha-Hydroxyethyl)thiamine diphosphate; Oxalosuccinate; 3-Carboxy-1-hydroxypropyl-ThPP; Enzyme N6-(lipoyl)lysine; Enzyme N6-(dihydrolipoyl)lysine; [Dihydrolipoyllysine-residue succinyltransferase] S-succinyldihydrolipoyllysine; [Dihydrolipoyllysine-residue acetyltransferase] S-acetyldihydrolipoyllysine

## Modules complete in this genome
Gluconeogenesis, oxaloacetate => fructose-6P (M00003)
Pyruvate oxidation, pyruvate => acetyl-CoA (M00307)

## Related pathways
Glycolysis / Gluconeogenesis; Fatty acid biosynthesis; Oxidative phosphorylation; Arginine biosynthesis; Alanine, aspartate and glutamate metabolism; Valine, leucine and isoleucine degradation; Tyrosine metabolism; D-Amino acid metabolism; Glyoxylate and dicarboxylate metabolism
